Citrate cycle (TCA cycle) - Ramlibacter tataouinensis
KEGG pathway rta00020
Organism: Ramlibacter tataouinensis (Prokaryotes > Bacteria > Betaproteobacteria > Ramlibacter)
Derived from the reference map by orthology, which does not show that the pathway is active here.
Class: Metabolism > Carbohydrate metabolism

The citrate cycle (TCA cycle, Krebs cycle) is an important aerobic pathway for the final steps of the oxidation of carbohydrates and fatty acids. The cycle starts with acetyl-CoA, the activated form of acetate, derived from glycolysis and pyruvate oxidation for carbohydrates and from beta oxidation of fatty acids. The two-carbon acetyl group in acetyl-CoA is transferred to the four-carbon compound of oxaloacetate to form the six-carbon compound of citrate. In a series of reactions two carbons in citrate are oxidized to CO2 and the reaction pathway supplies NADH for use in the oxidative phosphorylation and other metabolic processes. The pathway also supplies important precursor metabolites including 2-oxoglutarate. At the end of the cycle the remaining four-carbon part is transformed back to oxaloacetate. According to the genome sequence data, many organisms seem to lack genes for the full cycle, but contain genes for specific segments.

Citrate cycle (TCA cycle, Krebs cycle) (module M00009, complete in this genome)
1) Acetyl-CoA + Oxaloacetate <=> Citrate. Citrate + CoA <=> Acetyl-CoA + H2O + Oxaloacetate (R00351, EC 2.3.3.1). Catalysed by citrate synthase: gltA (Rta_28130).
2) Citrate <=> Isocitrate. Citrate <=> cis-Aconitate + H2O (R01325, EC 4.2.1.3). Catalysed by aconitate hydratase 2 / 2-methylisocitrate dehydratase: acnB (Rta_28030); aconitate hydratase A / 2-methylisocitrate dehydratase: acnA (Rta_27960). Then: Isocitrate <=> cis-Aconitate + H2O (R01900, EC 4.2.1.3). Catalysed by aconitate hydratase 2 / 2-methylisocitrate dehydratase: acnB; aconitate hydratase A / 2-methylisocitrate dehydratase: acnA. Alternatively: Citrate <=> Isocitrate (R01324, EC 4.2.1.3). Catalysed by aconitate hydratase 2 / 2-methylisocitrate dehydratase: acnB; aconitate hydratase A / 2-methylisocitrate dehydratase: acnA.
3) Isocitrate => 2-Oxoglutarate. Isocitrate + NADP+ <=> Oxalosuccinate + NADPH + H+ (R01899, EC 1.1.1.42). Catalysed by isocitrate dehydrogenase: icdA (Rta_21850). Then: Oxalosuccinate <=> 2-Oxoglutarate + CO2 (R00268, EC 1.1.1.42). Catalysed by isocitrate dehydrogenase: icdA. Alternatively: Isocitrate + NADP+ <=> 2-Oxoglutarate + CO2 + NADPH + H+ (R00267, EC 1.1.1.42). Catalysed by isocitrate dehydrogenase: icdA.
4) 2-Oxoglutarate + Enzyme N6-(lipoyl)lysine => [Dihydrolipoyllysine-residue succinyltransferase] S-succinyldihydrolipoyllysine. 2-Oxoglutarate + Thiamin diphosphate <=> 3-Carboxy-1-hydroxypropyl-ThPP + CO2 (R00621, EC 1.2.4.2). Catalysed by 2-oxoglutarate dehydrogenase E1 component: sucA (Rta_18790). Then: 3-Carboxy-1-hydroxypropyl-ThPP + Enzyme N6-(lipoyl)lysine <=> [Dihydrolipoyllysine-residue succinyltransferase] S-succinyldihydrolipoyllysine + Thiamin diphosphate (R03316, EC 1.2.4.2). Catalysed by 2-oxoglutarate dehydrogenase E1 component: sucA. Alternatively: 2-Oxoglutarate + Enzyme N6-(lipoyl)lysine <=> [Dihydrolipoyllysine-residue succinyltransferase] S-succinyldihydrolipoyllysine + CO2 (R01700, EC 1.2.4.2). Catalysed by 2-oxoglutarate dehydrogenase E1 component: sucA.
5) [Dihydrolipoyllysine-residue succinyltransferase] S-succinyldihydrolipoyllysine <=> Succinyl-CoA + Enzyme N6-(dihydrolipoyl)lysine. Succinyl-CoA + Enzyme N6-(dihydrolipoyl)lysine <=> CoA + [Dihydrolipoyllysine-residue succinyltransferase] S-succinyldihydrolipoyllysine (R02570, EC 2.3.1.61). Catalysed by 2-oxoglutarate dehydrogenase E2 component (dihydrolipoamide succinyltransferase): sucB (Rta_18800).
6) Enzyme N6-(dihydrolipoyl)lysine <=> Enzyme N6-(lipoyl)lysine. Enzyme N6-(dihydrolipoyl)lysine + NAD+ <=> Enzyme N6-(lipoyl)lysine + NADH + H+ (R07618, EC 1.8.1.4). Catalysed by dihydrolipoyl dehydrogenase: lpd (Rta_10510), Rta_18700, Rta_18810.
7) Succinyl-CoA <=> Succinate. ATP + Succinate + CoA <=> ADP + Orthophosphate + Succinyl-CoA (R00405, EC 6.2.1.5). Catalysed by succinyl-CoA synthetase alpha subunit: sucD (Rta_37410); succinyl-CoA synthetase beta subunit: sucC (Rta_37420).
8) Succinate <=> Fumarate. Quinone + Succinate <=> Hydroquinone + Fumarate (R02164, EC 1.3.5.1). Catalysed by succinate dehydrogenase flavoprotein subunit: sdhA (Rta_28100); succinate dehydrogenase iron-sulfur subunit: sdhB (Rta_25290), sdhB (Rta_28110); succinate dehydrogenase cytochrome b subunit: Rta_28080; succinate dehydrogenase membrane anchor subunit: Rta_28090.
9) Fumarate <=> (S)-Malate. (S)-Malate <=> Fumarate + H2O (R01082, EC 4.2.1.2). Catalysed by fumarate hydratase, class I: fumA (Rta_15830); fumarate hydratase, class II: fumC (Rta_15850).
10) (S)-Malate <=> Oxaloacetate. (S)-Malate + NAD+ <=> Oxaloacetate + NADH + H+ (R00342, EC 1.1.1.37). Catalysed by malate dehydrogenase: Rta_28060.

Pyruvate oxidation, pyruvate => acetyl-CoA (module M00307, complete in this genome)
1) Pyruvate + Thiamin diphosphate => 2-(alpha-Hydroxyethyl)thiamine diphosphate. Pyruvate + Thiamin diphosphate <=> 2-(alpha-Hydroxyethyl)thiamine diphosphate + CO2 (R00014, EC 1.2.4.1). Catalysed by pyruvate dehydrogenase E1 component: aceE (Rta_05160), aceE (Rta_18670).
2) 2-(alpha-Hydroxyethyl)thiamine diphosphate + Enzyme N6-(lipoyl)lysine <=> [Dihydrolipoyllysine-residue acetyltransferase] S-acetyldihydrolipoyllysine + Thiamin diphosphate (R03270, EC 1.2.4.1). Catalysed by pyruvate dehydrogenase E1 component: aceE.
3) [Dihydrolipoyllysine-residue acetyltransferase] S-acetyldihydrolipoyllysine <=> Acetyl-CoA + Enzyme N6-(dihydrolipoyl)lysine. Acetyl-CoA + Enzyme N6-(dihydrolipoyl)lysine <=> CoA + [Dihydrolipoyllysine-residue acetyltransferase] S-acetyldihydrolipoyllysine (R02569, EC 2.3.1.12). Catalysed by pyruvate dehydrogenase E2 component (dihydrolipoyllysine-residue acetyltransferase): aceF (Rta_18680).
  Alternative to steps 1-3: Pyruvate => Acetyl-CoA. Pyruvate + CoA + NAD+ <=> Acetyl-CoA + CO2 + NADH + H+ (R00209, EC 1.2.1.104). Catalysed by pyruvate dehydrogenase E1 component: aceE; dihydrolipoyl dehydrogenase: lpd, Rta_18700, Rta_18810; pyruvate dehydrogenase E2 component (dihydrolipoyllysine-residue acetyltransferase): aceF.
4) Enzyme N6-(dihydrolipoyl)lysine <=> Enzyme N6-(lipoyl)lysine. Reaction R07618 (lpd, Rta_18700, Rta_18810), as in step 6 of module M00009.

Further reactions
  Oxaloacetate => Phosphoenolpyruvate. GTP + Oxaloacetate <=> GDP + Phosphoenolpyruvate + CO2 (R00431, EC 4.1.1.32). Catalysed by phosphoenolpyruvate carboxykinase (GTP): ppcK (Rta_01270).
  Oxaloacetate => Phosphoenolpyruvate. ITP + Oxaloacetate <=> IDP + Phosphoenolpyruvate + CO2 (R00726, EC 4.1.1.32). Catalysed by phosphoenolpyruvate carboxykinase (GTP): ppcK.

Modules complete in this genome
  Citrate cycle, first carbon oxidation, oxaloacetate => 2-oxoglutarate (M00010)
  Citrate cycle, second carbon oxidation, 2-oxoglutarate => oxaloacetate (M00011)
  Gluconeogenesis, oxaloacetate => fructose-6P (M00003)
  Citrate cycle (TCA cycle, Krebs cycle) (M00009)
  Pyruvate oxidation, pyruvate => acetyl-CoA (M00307)
